Organism: Lihuaxuella thermophila. Proteins placed by automatic annotation (unreviewed entries).

Sub-pathway: IMP from hypoxanthine
Step 1 of 1: hypoxanthine phosphoribosyltransferase (EC 2.4.2.8). Genes: SAMN05444955_11631 (A0A1H8I5A1)
  IMP + diphosphate = hypoxanthine + 5-phospho-alpha-D-ribose 1-diphosphate [RHEA:17973]
  GMP + diphosphate = guanine + 5-phospho-alpha-D-ribose 1-diphosphate [RHEA:25424]

Pathway: IMP biosynthesis via salvage pathway (purine metabolism) in Lihuaxuella thermophila.
